Organism: Avicennia marina
Source: MapMan bin assignment (PLAZA 5.0)

Genes assigned to this bin (1):
- MSTRG.21332

MapMan bin: Protein homeostasis > ubiquitin-proteasome system > ubiquitin-fold protein deconjugation > RUB deconjugation > COP9 signalosome complex > component CSN2
Identifier: 19.2.3.3.1.2
Parent bin: Protein homeostasis > ubiquitin-proteasome system > ubiquitin-fold protein deconjugation > RUB deconjugation > COP9 signalosome complex
